# H1f10
Organism: Rattus norvegicus (translated from human by orthology)
Identifier: D3ZIX4

Regulation collected from pathway and interaction resources:
1. Esr1 regulates transcription of H1f10 [HTRIdb; PMID 18414489]